Organism: Naumannella halotolerans. Proteins placed by automatic annotation (unreviewed entries).

Sub-pathway: iminoaspartate from L-aspartate (oxidase route)
Step 1 of 1: L-aspartate oxidase (EC 1.4.3.16). Genes: CLV29_2751 (A0A4R7J4R0)
  L-aspartate + O2 = iminosuccinate + H2O2 [RHEA:25876]

Sub-pathway: nicotinate D-ribonucleotide from nicotinate
Step 1 of 1: nicotinate phosphoribosyltransferase (EC 6.3.4.21). Genes: CLV29_1731 (A0A4R7J990)
  5-phospho-alpha-D-ribose 1-diphosphate + nicotinate + ATP + H2O = nicotinate beta-D-ribonucleotide + ADP + phosphate + diphosphate [RHEA:36163]

Sub-pathway: nicotinate D-ribonucleotide from quinolinate
Step 1 of 1: nicotinate-nucleotide diphosphorylase (carboxylating) (EC 2.4.2.19). Genes: CLV29_2752 (A0A4R7J2L7)
  nicotinate beta-D-ribonucleotide + CO2 + diphosphate = quinolinate + 5-phospho-alpha-D-ribose 1-diphosphate + 2 H(+) [RHEA:12733]

Sub-pathway: deamido-NAD(+) from nicotinate D-ribonucleotide
Step 1 of 1: nicotinate-nucleotide adenylyltransferase (EC 2.7.7.18). Genes: nadD (CLV29_1613, A0A4R7JBI7)
  nicotinate beta-D-ribonucleotide + ATP + H(+) = deamido-NAD(+) + diphosphate [RHEA:22860]

Sub-pathway: NAD(+) from deamido-NAD(+) (L-Gln route)
Step 1 of 1: NAD(+) synthase (glutamine-hydrolyzing) (EC 6.3.5.1). Genes: nadE (CLV29_0278, A0A4R7J895)
  deamido-NAD(+) + L-glutamine + ATP + H2O = L-glutamate + AMP + diphosphate + NAD(+) + H(+) [RHEA:24384]

Not placed at a step:
Other members. Genes: CLV29_2750 (A0A4R7J2B5)

Pathway: NAD(+) biosynthesis (cofactor biosynthesis) in Naumannella halotolerans.
